RNA biosynthesis > organelle machinery > RNA polymerase activities > plastid-encoded RNA polymerase (PEP) complex > essential co-factor components > component PAP1/TAC3
Populus trichocarpa, MapMan bin assignment (PLAZA 5.0)

Identifier: 15.6.1.2.2.1
Parent bin: RNA biosynthesis > organelle machinery > RNA polymerase activities > plastid-encoded RNA polymerase (PEP) complex > essential co-factor components

Genes assigned to this bin (1):
- LOC7487213 (uncharacterized LOC7487213)
